# Protein modification > phosphorylation > TKL protein kinase superfamily > LRR-X protein kinase families > protein kinase (LRR-Xb)

Organism: Cucumis sativus L.
Source: MapMan bin assignment (PLAZA 5.0)

Genes assigned to this bin (8):
CsaV3_5G017160, CsaV3_3G016940, CsaV3_6G042190, CsaV3_7G031640, CsaV3_6G005060, CsaV3_5G012830, CsaV3_3G019520, CsaV3_1G002640

Identifier: 18.4.1.10.2
Parent bin: Protein modification > phosphorylation > TKL protein kinase superfamily > LRR-X protein kinase families
